EMBL GEMs Ferrithrix thermotolerans DSM 19514: Valine, leucine, and isoleucine metabolism
Organism: Ferrithrix thermotolerans DSM 19514
18 reactions and 13 genes.
The model file names no subsystems; reactions are grouped by the subsystem or pathway that their identifiers have in BiGG, VMH, KEGG or MetaCyc, so a group may be only a fragment of its pathway.

reaction | equation | compartment | EC | gene rule | PMID
3HBCOAHL: 3-hydroxyisobutyryl-CoA hydrolase | H2O + (S)-3-Hydroxyisobutyryl-CoA -> CoA + H+ + 3-Hydroxy-2-methylpropanoate | cytosol | 3.1.2.4 | - | -
HIBDkt: 3-hydroxyisobutyrate dehydrogenase | NAD+ + 3-Hydroxy-2-methylpropanoate -> H+ + NADH + (S)-Methylmalonate semialdehyde | cytosol | 1.1.1.35 | - | -
ACHBS: 2-aceto-2-hydroxybutanoate synthase | 2-Oxobutanoate + H+ + Pyruvate -> (S)-2-Aceto-2-hydroxybutanoate + CO2 | cytosol | 2.2.1.6 | - | -
KARA2: Ketol-acid reductoisomerase (2-Acetolactate) | (S)-2-Aceto-2-hydroxybutanoate + H+ + NADPH <-> (R)-2,3-Dihydroxy-3-methylpentanoate + NADP+ | cytosol | 1.1.1.86 | WP_072790197.1 | -
DHAD2: Dihydroxy-acid dehydratase (2,3-dihydroxy-3-methylpentanoate) | (R)-2,3-Dihydroxy-3-methylpentanoate -> (S)-3-Methyl-2-oxopentanoate + H2O | cytosol | 4.2.1.9 | - | -
ILETA: Isoleucine transaminase | 2-Oxoglutarate + L-Isoleucine <-> (S)-3-Methyl-2-oxopentanoate + L-Glutamate | cytosol | 2.6.1.42 | WP_072788861.1 or WP_072790231.1 | -
LEUTA: Leucine transaminase | 2-Oxoglutarate + L-Leucine <-> 4-Methyl-2-oxopentanoate + L-Glutamate | cytosol | 2.6.1.67 | WP_072790231.1 | -
LEUTAi: Leucine transaminase (irreversible) | 4-Methyl-2-oxopentanoate + L-Glutamate -> 2-Oxoglutarate + L-Leucine | cytosol | 2.6.1.67 | WP_072788861.1 | -
VALTA: Valine transaminase | 2-Oxoglutarate + L-Valine <-> 3-Methyl-2-oxobutanoate + L-Glutamate | cytosol | 2.6.1.6 | WP_072788861.1 or WP_072790231.1 | -
IPPS: 2-isopropylmalate synthase | 3-Methyl-2-oxobutanoate + Acetyl-CoA + H2O -> 3-Carboxy-3-hydroxy-4-methylpentanoate + CoA + H+ | cytosol | 2.3.3.13 | WP_072788863.1 or WP_072790209.1 | -
IPPMIb: 2-isopropylmalate hydratase | 2-Isopropylmaleate + H2O <-> 3-Carboxy-3-hydroxy-4-methylpentanoate | cytosol | 4.2.1.33 | WP_072788855.1 and WP_072788856.1 | -
ACLS: Acetolactate synthase | H+ + 2 Pyruvate -> (S)-2-Acetolactate + CO2 | cytosol | 2.2.1.6 | (WP_072790194.1 and WP_084660267.1) or (WP_072792258.1 and WP_084660267.1) | -
KARA1: Ketol-acid reductoisomerase (2,3-dihydroxy-3-methylbutanoate) | (R)-2,3-Dihydroxy-3-methylbutanoate + NADP+ <-> (S)-2-Acetolactate + H+ + NADPH | cytosol | 1.1.1.86 | WP_072790197.1 | -
ACOADH2: Acyl CoA dehydrogenase  isobutyryl CoA | O2 + 2 Isobutyryl-CoA -> 2 H2O + 2 2-Methylprop-2-enoyl-CoA | cytosol | 1.3.99.2 | WP_072789964.1 | -
DHAD1: Dihydroxy-acid dehydratase (2,3-dihydroxy-3-methylbutanoate) | (R)-2,3-Dihydroxy-3-methylbutanoate -> 3-Methyl-2-oxobutanoate + H2O | cytosol | 4.2.1.9 | WP_072790191.1 | -
IPMD: 3-isopropylmalate dehydrogenase | 3-Carboxy-2-hydroxy-4-methylpentanoate + NAD+ -> 3-Carboxy-4-methyl-2-oxopentanoate + H+ + NADH | cytosol | 1.1.1.85 | WP_072788860.1 | -
OMCDC: 2-Oxo-4-methyl-3-carboxypentanoate decarboxylation | 3-Carboxy-4-methyl-2-oxopentanoate + H+ -> 4-Methyl-2-oxopentanoate + CO2 | cytosol | 1.1.1.85 | none (spontaneous) | -
IPPMIa: 3-isopropylmalate dehydratase | 3-Carboxy-2-hydroxy-4-methylpentanoate <-> 2-Isopropylmaleate + H2O | cytosol | 4.2.1.33 | WP_072788855.1 and WP_072788856.1 | -

Genes: WP_072790194.1, WP_084660267.1, WP_072792258.1, WP_072789964.1, WP_072790191.1, WP_072788861.1, WP_072790231.1, WP_072788860.1, WP_072788855.1, WP_072788856.1, WP_072788863.1, WP_072790209.1, WP_072790197.1